Teichoic acid biosynthesis - Chryseobacterium salivictor
KEGG pathway csal00552
Organism: Chryseobacterium salivictor (Prokaryotes > Bacteria > Bacteroidota > Chryseobacterium)
Derived from the reference map by orthology, which does not show that the pathway is active here.
Only part of this genome's gene assignments is listed here.
Class: Metabolism > Glycan biosynthesis and metabolism

Reactions:
di-trans,poly-cis-Undecaprenyl diphosphate => di-trans,poly-cis-Undecaprenyl phosphate. di-trans,poly-cis-Undecaprenyl diphosphate + H2O <=> di-trans,poly-cis-Undecaprenyl phosphate + Orthophosphate (R05627, EC 3.6.1.27). Catalysed by undecaprenyl-diphosphatase: uppP (NBC122_02190); undecaprenyl-diphosphatase: NBC122_00054.
UDP-N-acetyl-D-glucosamine + di-trans,poly-cis-Undecaprenyl phosphate => N-Acetyl-alpha-D-glucosaminyl-diphospho-ditrans,octacis-undecaprenol. UDP-N-acetyl-D-glucosamine + di-trans,poly-cis-Undecaprenyl phosphate <=> N-Acetyl-alpha-D-glucosaminyl-diphospho-ditrans,octacis-undecaprenol + UMP (R12859, EC 2.7.8.33). Catalysed by UDP-GlcNAc:undecaprenyl-phosphate/decaprenyl-phosphate GlcNAc-1-phosphate transferase: tagO_1 (NBC122_00691).
